# RNA processing > organelle machinery > pre-mRNA splicing > plastidial RNA splicing > splicing factor (OTP51)

Organism: Fragaria vesca
Source: MapMan bin assignment (PLAZA 5.0)

Genes assigned to this bin (1):
- FvH4_2g06900

Identifier: 16.11.4.1.4
Parent bin: RNA processing > organelle machinery > pre-mRNA splicing > plastidial RNA splicing
